MapMan bin: Protein biosynthesis > translation initiation > Pre-Initiation Complex (PIC) module > eIF2 Met-tRNA binding factor activity > eIF2-GTP hydrolysis activating factor (eIF5)
Species: Micromonas commoda
Database: MapMan bin assignment (PLAZA 5.0)
Identifier: 17.4.1.2.2
Parent bin: Protein biosynthesis > translation initiation > Pre-Initiation Complex (PIC) module > eIF2 Met-tRNA binding factor activity

Genes assigned to this bin (1):
- MCO11G028
